Acetyl-CoA biosynthesis in Mycoplasma mobile 163K

Class: Metabolic intermediate biosynthesis. Proteins placed by automatic annotation (unreviewed entries).

Sub-pathway: acetyl-CoA from acetate
Step 1 of 2: acetate kinase (EC 2.7.2.1). Genes: ackA (MMOB1690, Q6KIC1)
  acetate + ATP = acetyl phosphate + ADP [RHEA:11352]
